Organism: Actinoplanes digitatis. Proteins placed by automatic annotation (unreviewed entries).

Sub-pathway: GMP from XMP (L-Gln route)
Step 1 of 1: GMP synthase (glutamine-hydrolyzing) (EC 6.3.5.2). Genes: guaA (BJ971_007019, A0A7W7MTL3)
  XMP + L-glutamine + ATP + H2O = GMP + L-glutamate + AMP + diphosphate + 2 H(+) [RHEA:11680]

Pathway: GMP biosynthesis (purine metabolism) in Actinoplanes digitatis.
